EMBL GEMs Lutibacter maritimus DSM 24450: Threonine and Lysine Metabolism
Organism: Lutibacter maritimus DSM 24450
12 reactions and 15 genes.
The model file names no subsystems; reactions are grouped by the subsystem or pathway that their identifiers have in BiGG, VMH, KEGG or MetaCyc, so a group may be only a fragment of its pathway.

- L-Aspartate + ATP ⇌ 4-Phospho-L-aspartate + ADP in the cytosol. Aspartate kinase (EC 2.7.2.4), encoded by WP_090222812.1 or WP_090223980.1.
- L-Aspartate 4-semialdehyde + NADP+ + Phosphate ⇌ 4-Phospho-L-aspartate + H+ + NADPH in the cytosol. Aspartate-semialdehyde dehydrogenase (EC 1.2.1.11), encoded by WP_090223511.1.
- L-Allo-threonine + NADP+ ⇌ L-2-Amino-3-oxobutanoate + H+ + NADPH in the cytosol. L-allo-threonine dehydrogenase (EC 1.1.1.381), encoded by WP_090223473.1 or WP_090225449.1.
- L-Homoserine + NADP+ ⇌ L-Aspartate 4-semialdehyde + H+ + NADPH in the cytosol. Homoserine dehydrogenase (NADPH) (EC 1.1.1.3), encoded by WP_090222812.1.
- L-Aspartate 4-semialdehyde + Pyruvate → 2,3-Dihydrodipicolinate + H+ + 2 H2O in the cytosol. Dihydrodipicolinate synthase, encoded by WP_090225475.1 or WP_090229143.1.
- 2,3-Dihydrodipicolinate + H+ + NADPH → NADP+ + 2,3,4,5-Tetrahydrodipicolinate in the cytosol. Dihydrodipicolinate reductase (NADPH) (EC 1.3.1.26), encoded by WP_090228088.1.
- H2O + Succinyl-CoA + 2,3,4,5-Tetrahydrodipicolinate → CoA + N-Succinyl-2-L-amino-6-oxoheptanedioate in the cytosol. Tetrahydrodipicolinate succinylase (EC 2.3.1.117), encoded by WP_090221757.1 or WP_090225322.1.
- 2-Oxoglutarate + N-Succinyl-LL-2,6-diaminoheptanedioate ⇌ L-Glutamate + N-Succinyl-2-L-amino-6-oxoheptanedioate in the cytosol. Succinyldiaminopimelate transaminase (EC 2.6.1.17), encoded by WP_090225304.1.
- H2O + N-Succinyl-LL-2,6-diaminoheptanedioate → LL-2,6-Diaminoheptanedioate + Succinate in the cytosol. Succinyl-diaminopimelate desuccinylase (EC 3.5.1.18), encoded by WP_090225247.1.
- LL-2,6-Diaminoheptanedioate ⇌ Meso-2,6-Diaminoheptanedioate in the cytosol. Diaminopimelate epimerase (EC 5.1.1.7), encoded by WP_090229049.1.
- Meso-2,6-Diaminoheptanedioate + H+ → CO2 + L-Lysine in the cytosol. Diaminopimelate decarboxylase (EC 4.1.1.20), encoded by WP_090222814.1.
- H2O + O-Phospho-L-homoserine → Phosphate + L-Threonine in the cytosol. Threonine synthase (EC 4.2.3.1), encoded by WP_090222805.1.

Genes: WP_090223511.1, WP_090222812.1, WP_090223980.1, WP_090223473.1, WP_090225449.1, WP_090222814.1, WP_090229049.1, WP_090228088.1, WP_090225475.1, WP_090229143.1, WP_090225247.1, WP_090225304.1, WP_090221757.1, WP_090225322.1, WP_090222805.1